4-aminobutanoate degradation in Sphaerosporella brunnea

Class: Amino-acid degradation. Proteins placed by automatic annotation (unreviewed entries).

Member: succinate-semialdehyde dehydrogenase (NAD(+)) (EC 1.2.1.24); succinate-semialdehyde dehydrogenase [NAD(P)(+)] (EC 1.2.1.16); succinate-semialdehyde dehydrogenase (NADP(+)) (EC 1.2.1.79). Genes: FN846DRAFT_960874 (A0A5J5EPP5)
  succinate semialdehyde + NAD(+) + H2O = succinate + NADH + 2 H(+) [RHEA:13217]
  succinate semialdehyde + NADP(+) + H2O = succinate + NADPH + 2 H(+) [RHEA:13213]
